Biotin biosynthesis in Aurantiacibacter atlanticus

Class: Cofactor biosynthesis. Proteins placed by automatic annotation (unreviewed entries).

Sub-pathway: 7,8-diaminononanoate from 8-amino-7-oxononanoate (SAM route)
Step 1 of 1: adenosylmethionine--8-amino-7-oxononanoate transaminase (EC 2.6.1.62). Genes: bioA (CP97_06290, A0A0H4VAU6)
  (8S)-8-amino-7-oxononanoate + S-adenosyl-L-methionine = S-adenosyl-4-methylsulfanyl-2-oxobutanoate + (7R,8S)-7,8-diammoniononanoate [RHEA:16861]

Sub-pathway: biotin from 7,8-diaminononanoate
Step 1 of 2: dethiobiotin synthase (EC 6.3.3.3). Genes: bioD (CP97_06285, A0A0H4VFY0)
  (7R,8S)-7,8-diammoniononanoate + CO2 + ATP = (4R,5S)-dethiobiotin + ADP + phosphate + 3 H(+) [RHEA:15805]
  (7R,8S)-8-amino-7-(carboxyamino)nonanoate + ATP = (4R,5S)-dethiobiotin + ADP + phosphate + H(+) [RHEA:63684]
Step 2 of 2: biotin synthase (EC 2.8.1.6). Genes: bioB (CP97_06275, A0A0H4VF71)
  (4R,5S)-dethiobiotin + (sulfur carrier)-SH + 2 reduced [2Fe-2S]-[ferredoxin] + 2 S-adenosyl-L-methionine = (sulfur carrier)-H + biotin + 2 5'-deoxyadenosine + 2 L-methionine + 2 oxidized [2Fe-2S]-[ferredoxin] [RHEA:22060]

Not placed at a step:
Member: 8-amino-7-oxononanoate synthase (EC 2.3.1.47). Genes: CP97_08860 (A0A0H4VG72)
  6-carboxyhexanoyl-[ACP] + L-alanine + H(+) = (8S)-8-amino-7-oxononanoate + holo-[ACP] + CO2 [RHEA:42288]
